Pathway: Vancomycin resistance - Pantoea eucalypti
KEGG pathway pey01502
Organism: Pantoea eucalypti (Prokaryotes > Bacteria > Enterobacteria > Pantoea)
The steps and any description are KEGG's general ones. This genome's genes are matched to them by orthology.
Class: Human Diseases > Drug resistance: antimicrobial

Vancomycin (VCM) is a glycopeptide antibiotic agent that inhibits the synthesis of peptidolgycan in the production of bacterial cell walls. It is active in most Gram-positive bacteria and acts by binding to the D-Ala-D-Ala C-terminus of pentapeptide, thus blocking the addition of subunits to the peptidoglycan backbone. The resistance to VCM was first described among enterococci in the late 1980s in Europe. Subsequently, vancomycin-resistant enteococci (VRE) have been observed in many countries. The genes encoding resistance are carried on plasmids that can tranfer themselves from cell to cell and on tranponsons that can jump from plamids to the chromosome. Up to now, at least six resistance operon types are characterized, namely VanA, VanB, VanC, VanD, VanE and VanG. The VanA and VanB operons are detected on plasmids or in the chromosome, whereas the rest are found in the chromosome. In addition, Streptomyces, which is non-pathogenic, non-glycopeptide-producing actinomycete, also shows high-level resistance to VCM. In Streptomyces, novel genes (vanK and vanJ) are characterized with no counterparts found in the resistance clusters of pathogenic bacteria. The expression of vancomycin resistance pathway is induced by the VanS-VanR two component system, and D-Ala-D-Lac or D-Ala-D-Ser dipsipeptides are formed in place of D-Ala-D-Ala dipeptide. Thus, VCM cannot bind to pentadepsipeptide[D-Lac] or pentadepsipeptide[D-Ser]. The D-Ala-D-Lac variation shows high levels of resistance to VCM, especially in VanA type, wheras the D-Ala-D-Ser variation shows low levels of resistance. The modified pepidoglycan can interact with cross-linking enzymes (PBPs), thus cell wall is successfully formed.

Genes
- ddpX (EE896_14255): D-alanyl-D-alanine dipeptidase [K08641; EC 3.4.13.22]
- ddlA (EE896_02990): D-alanine--D-alanine ligase [K01921; EC 6.3.2.4]
- EE896_15965: D-alanine--D-alanine ligase [K01921; EC 6.3.2.4]
- dadX (EE896_08585): catabolic alanine racemase DadX [K01775; EC 5.1.1.1]
- murF (EE896_15995): UDP-N-acetylmuramoyl-tripeptide--D-alanyl-D-alanine ligase [K01929; EC 6.3.2.10]
- mraY (EE896_15990): phospho-N-acetylmuramoyl-pentapeptide-transferase [K01000; EC 2.7.8.13]
- murG (EE896_15975): undecaprenyldiphospho-muramoylpentapeptide beta-N-acetylglucosaminyltransferase [K02563; EC 2.4.1.227]
